Folate biosynthesis - Humibacter ginsenosidimutans
KEGG pathway huw00790
Organism: Humibacter ginsenosidimutans (Prokaryotes > Bacteria > Actinomycetota > Humibacter)
Genes are placed on KEGG's reference pathway by orthology. The organism may not use every step.
Only part of this genome's gene assignments is listed here.
Class: Metabolism > Metabolism of cofactors and vitamins

[Tetrahydrofolate biosynthesis, GTP => THF (module M00126, partly present)]
Step 1: GTP => Formamidopyrimidine nucleoside triphosphate. GTP + H2O <=> Formamidopyrimidine nucleoside triphosphate (R00428, EC 3.5.4.16). Catalysed by GTP cyclohydrolase IA: folE (FPZ11_10490).
Step 2: Formamidopyrimidine nucleoside triphosphate => 2,5-Diaminopyrimidine nucleoside triphosphate. Formamidopyrimidine nucleoside triphosphate + H2O <=> 2,5-Diaminopyrimidine nucleoside triphosphate + Formate (R05046, EC 3.5.4.16). Catalysed by GTP cyclohydrolase IA: folE.
Step 3: 2,5-Diaminopyrimidine nucleoside triphosphate <=> 2,5-Diamino-6-(5'-triphosphoryl-3',4'-trihydroxy-2'-oxopentyl)-amino-4-oxopyrimidine (R05048, EC 3.5.4.16). Catalysed by GTP cyclohydrolase IA: folE.
Step 4: 2,5-Diamino-6-(5'-triphosphoryl-3',4'-trihydroxy-2'-oxopentyl)-amino-4-oxopyrimidine => 7,8-Dihydroneopterin 3'-triphosphate. 7,8-Dihydroneopterin 3'-triphosphate + H2O <=> 2,5-Diamino-6-(5'-triphosphoryl-3',4'-trihydroxy-2'-oxopentyl)-amino-4-oxopyrimidine (R04639, EC 3.5.4.16). Catalysed by GTP cyclohydrolase IA: folE.
Step 5: 7,8-Dihydroneopterin 3'-triphosphate => Dihydroneopterin phosphate. Reaction R04638.
Step 6: Dihydroneopterin phosphate => 7,8-Dihydroneopterin. Reaction R04621.
Step 7: 7,8-Dihydroneopterin => 6-(Hydroxymethyl)-7,8-dihydropterin. 7,8-Dihydroneopterin <=> Glycolaldehyde + 6-(Hydroxymethyl)-7,8-dihydropterin (R03504, EC 4.1.2.25). Catalysed by 7,8-dihydroneopterin aldolase/epimerase/oxygenase: folB (FPZ11_10480).
Step 8: 6-(Hydroxymethyl)-7,8-dihydropterin => 6-Hydroxymethyl-7,8-dihydropterin diphosphate. ATP + 6-(Hydroxymethyl)-7,8-dihydropterin <=> AMP + 6-Hydroxymethyl-7,8-dihydropterin diphosphate (R03503, EC 2.7.6.3). Catalysed by 2-amino-4-hydroxy-6-hydroxymethyldihydropteridine diphosphokinase: folK (FPZ11_10475).
Step 9: From the product of step 7: 6-(Hydroxymethyl)-7,8-dihydropterin => Dihydropteroate. 6-(Hydroxymethyl)-7,8-dihydropterin + 4-Aminobenzoate <=> Dihydropteroate + H2O (R03066, EC 2.5.1.15). Catalysed by dihydropteroate synthase: folP (FPZ11_10485).
Step 10: From the product of step 8: 6-Hydroxymethyl-7,8-dihydropterin diphosphate => Dihydropteroate. 6-Hydroxymethyl-7,8-dihydropterin diphosphate + 4-Aminobenzoate <=> Diphosphate + Dihydropteroate (R03067, EC 2.5.1.15). Catalysed by dihydropteroate synthase: folP.
Step 11: Dihydropteroate => Dihydrofolate. ATP + Dihydropteroate + L-Glutamate <=> ADP + Orthophosphate + Dihydrofolate (R02237, EC 6.3.2.12, 6.3.2.17). Catalysed by dihydrofolate synthase / folylpolyglutamate synthase: FPZ11_03690.
Step 12: Dihydrofolate <=> Tetrahydrofolate. Tetrahydrofolate + NAD+ <=> Dihydrofolate + NADH + H+ (R00936, EC 1.5.1.3). Catalysed by dihydrofolate reductase: FPZ11_03110. Alternatively: Tetrahydrofolate + NADP+ <=> Dihydrofolate + NADPH + H+ (R00939, EC 1.5.1.3). Catalysed by dihydrofolate reductase: FPZ11_03110.

[Molybdenum cofactor biosynthesis, GTP => molybdenum cofactor (module M00880, partly present)]
Step 1: GTP => (8S)-3',8-Cyclo-7,8-dihydroguanosine 5'-triphosphate. GTP + S-Adenosyl-L-methionine + Reduced acceptor <=> (8S)-3',8-Cyclo-7,8-dihydroguanosine 5'-triphosphate + 5'-Deoxyadenosine + L-Methionine + Acceptor (R09394, EC 4.1.99.22). Catalysed by GTP 3',8-cyclase: moaA (FPZ11_06760).
Step 2: (8S)-3',8-Cyclo-7,8-dihydroguanosine 5'-triphosphate => Precursor Z. (8S)-3',8-Cyclo-7,8-dihydroguanosine 5'-triphosphate + H2O <=> Precursor Z + Diphosphate (R11372, EC 4.6.1.17). Catalysed by cyclic pyranopterin monophosphate synthase: moaC (FPZ11_03220).
Step 3: Precursor Z => Molybdopterin. Precursor Z + 2 Thiocarboxy-[sulfur-carrier protein] <=> Molybdopterin + 2 Sulfur-carrier protein (R09395, EC 2.8.1.12). Catalysed by molybdopterin synthase catalytic subunit: FPZ11_03200.
Step 4: Molybdopterin => Adenylated molybdopterin. Reaction R09726.
Step 5: Adenylated molybdopterin => Molybdoenzyme molybdenum cofactor. Adenylated molybdopterin + Molybdate <=> Molybdoenzyme molybdenum cofactor + AMP + H2O (R09735, EC 2.10.1.1). Catalysed by molybdopterin molybdotransferase: FPZ11_03225.

[Further reactions]
  GTP => 2,5-Diamino-6-(5-phospho-D-ribosylamino)pyrimidin-4(3H)-one. GTP + 4 H2O <=> Formate + 2,5-Diamino-6-(5-phospho-D-ribosylamino)pyrimidin-4(3H)-one + 2 Orthophosphate (R00425, EC 3.5.4.25). Catalysed by 3,4-dihydroxy 2-butanone 4-phosphate synthase / GTP cyclohydrolase II: ribB (FPZ11_17905).
  7,8-Dihydroneopterin => 7,8-Dihydroxanthopterin. 7,8-Dihydroneopterin + Oxygen <=> 7,8-Dihydroxanthopterin + Formate + Glycolaldehyde (R11037, EC 1.13.11.81). Catalysed by 7,8-dihydroneopterin aldolase/epimerase/oxygenase: folB.
  7,8-Dihydroneopterin <=> 7,8-Dihydromonapterin (R11073, EC 5.1.99.8). Catalysed by 7,8-dihydroneopterin aldolase/epimerase/oxygenase: folB.
  Dihydrofolate <=> Folate. Dihydrofolate + NAD+ <=> Folate + NADH + H+ (R02235, EC 1.5.1.3). Catalysed by dihydrofolate reductase: FPZ11_03110.
  Folate => Tetrahydrofolate. Tetrahydrofolate + 2 NAD+ <=> Folate + 2 NADH + 2 H+ (R00937, EC 1.5.1.3). Catalysed by dihydrofolate reductase: FPZ11_03110.
  Tetrahydrofolate <=> THF-L-glutamate. ATP + Tetrahydrofolate + L-Glutamate <=> ADP + Orthophosphate + THF-L-glutamate (R00942, EC 6.3.2.17). Catalysed by dihydrofolate synthase / folylpolyglutamate synthase: FPZ11_03690.
  Folate => Tetrahydrofolate. Tetrahydrofolate + 2 NADP+ <=> Folate + 2 NADPH + 2 H+ (R00940, EC 1.5.1.3). Catalysed by dihydrofolate reductase: FPZ11_03110.
  Dihydrofolate <=> Folate. Dihydrofolate + NADP+ <=> Folate + NADPH + H+ (R02236, EC 1.5.1.3). Catalysed by dihydrofolate reductase: FPZ11_03110.
  4a-Hydroxytetrahydrobiopterin => Dihydrobiopterin. 4a-Hydroxytetrahydrobiopterin <=> Dihydrobiopterin + H2O (R04734, EC 4.2.1.96). Catalysed by 4a-hydroxytetrahydrobiopterin dehydratase: FPZ11_12435.
  7,8-Dihydrobiopterin => Tetrahydrobiopterin. Tetrahydrobiopterin + NADP+ <=> 7,8-Dihydrobiopterin + NADPH + H+ (R11765, EC 1.5.1.3). Catalysed by dihydrofolate reductase: FPZ11_03110.
  Chorismate => 4-Amino-4-deoxychorismate. Chorismate + L-Glutamine <=> 4-Amino-4-deoxychorismate + L-Glutamate (R01716, EC 2.6.1.85). Catalysed by para-aminobenzoate synthetase component II: FPZ11_12995; para-aminobenzoate synthetase component I: pabB (FPZ11_03520).
  4-Amino-4-deoxychorismate => 4-Aminobenzoate. 4-Amino-4-deoxychorismate <=> 4-Aminobenzoate + Pyruvate (R05553, EC 4.1.3.38). Catalysed by 4-amino-4-deoxychorismate lyase: FPZ11_09420.
  THF-polyglutamate <=> THF-polyglutamate. ATP + THF-polyglutamate(n) + L-Glutamate <=> ADP + Orthophosphate + THF-polyglutamate(n+1) (R04241, EC 6.3.2.17). Catalysed by dihydrofolate synthase / folylpolyglutamate synthase: FPZ11_03690.
